Triacylglycerol biosynthesis in Xenopus tropicalis

Class: Glycerolipid metabolism. Proteins placed by automatic annotation (unreviewed entries).

Member: diacylglycerol O-acyltransferase (EC 2.3.1.20); retinol O-fatty-acyltransferase (EC 2.3.1.76). Genes: dgat2 (A0A8J1J1E6)
  an acyl-CoA + a 1,2-diacyl-sn-glycerol = a triacyl-sn-glycerol + CoA [RHEA:10868]
  1-(9Z-octadecenoyl)-glycerol + (9Z)-octadecenoyl-CoA = 1,2-di-(9Z-octadecenoyl)-glycerol + CoA [RHEA:37915]
  1,2-di-(9Z-octadecenoyl)-sn-glycerol + (9Z)-octadecenoyl-CoA = 1,2,3-tri-(9Z-octadecenoyl)-glycerol + CoA [RHEA:38219]
  1-O-(9Z-octadecenyl)-glycerol + (9Z)-octadecenoyl-CoA = 1-O-(9Z-octadecyl)-3-(9Z-octadecenoyl)-glycerol + CoA [RHEA:55340]
  all-trans-retinol + hexadecanoyl-CoA = all-trans-retinyl hexadecanoate + CoA [RHEA:38175]
  2-(9Z-octadecenoyl)-glycerol + hexadecanoyl-CoA = 1-hexadecanoyl-2-(9Z-octadecenoyl)-sn-glycerol + CoA [RHEA:38071]
  2-(9Z-octadecenoyl)-glycerol + (9Z)-octadecenoyl-CoA = 1,2-di-(9Z-octadecenoyl)-sn-glycerol + CoA [RHEA:37911]
  2,3-di-(9Z)-octadecenoyl-sn-glycerol + (9Z)-octadecenoyl-CoA = 1,2,3-tri-(9Z-octadecenoyl)-glycerol + CoA [RHEA:38439]
  1,2-di-(9Z-octadecenoyl)-sn-glycerol + hexadecanoyl-CoA = 1,2-di-(9Z)-octadecenoyl-3-hexadecanoyl-sn-glycerol + CoA [RHEA:38163]
  all-trans-retinol + an acyl-CoA = an all-trans-retinyl ester + CoA [RHEA:11488]
  1,3-di-(9Z-octadecenoyl)-glycerol + (9Z)-octadecenoyl-CoA = 1,2,3-tri-(9Z-octadecenoyl)-glycerol + CoA [RHEA:38435]
Member: 2-acylglycerol O-acyltransferase (EC 2.3.1.22). Genes: mogat1 (A0A7D9NKS8)
  a 2-acylglycerol + an acyl-CoA = a 1,2-diacylglycerol + CoA [RHEA:16741]
  a 2-acylglycerol + an acyl-CoA = a 1,2-diacyl-sn-glycerol + CoA [RHEA:32947]
  a 1-acylglycerol + an acyl-CoA = a 1,2-diacylglycerol + CoA [RHEA:39943]
  a 1-acylglycerol + an acyl-CoA = a 1,3-diacylglycerol + CoA [RHEA:77571]
  a 2-acylglycerol + an acyl-CoA = a 2,3-diacyl-sn-glycerol + CoA [RHEA:38467]
  a 3-acyl-sn-glycerol + an acyl-CoA = a 1,3-diacyl-sn-glycerol + CoA [RHEA:77555]
  a 1-acyl-sn-glycerol + an acyl-CoA = a 1,3-diacyl-sn-glycerol + CoA [RHEA:77559]
Other members. Genes: awat1 (A8E5W0), LOC100127752 (A8WH22), LOC100145079 (B0BMP0), dgat2l6 (F6TLW5), mogat3 (F6ZJR8), mogat2.2 (F7DA91)
